Novobiocin biosynthesis - Thermococcus gammatolerans
KEGG pathway tga00401
Organism: Thermococcus gammatolerans (Prokaryotes > Archaea > Methanobacteriota > Thermococcus)
Derived from the reference map by orthology, which does not show that the pathway is active here.
Class: Metabolism > Biosynthesis of other secondary metabolites

Reactions
  L-Tyrosine <=> 3-(4-Hydroxyphenyl)pyruvate. L-Tyrosine + 2-Oxoglutarate <=> 3-(4-Hydroxyphenyl)pyruvate + L-Glutamate (R00734, EC 2.6.1.1, 2.6.1.9). Catalysed by aspartate aminotransferase: aspC-2 (TGAM_1590), aspC-3 (TGAM_1838); histidinol-phosphate aminotransferase: hisC-1 (TGAM_0545), hisC-2 (TGAM_1614).
  Prephenate => 3-(4-Hydroxyphenyl)pyruvate. Prephenate + NAD+ <=> 3-(4-Hydroxyphenyl)pyruvate + CO2 + NADH + H+ (R01728, EC 1.3.1.12). Catalysed by prephenate dehydrogenase: pdh (TGAM_1589).
